XMP biosynthesis via de novo pathway in Rhodopirellula islandica

Class: Purine metabolism. Proteins placed by automatic annotation (unreviewed entries).

Sub-pathway: XMP from IMP
Step 1 of 1: IMP dehydrogenase (EC 1.1.1.205). Genes: guaB (RISK_001408, A0A0J1BJQ2)
  IMP + NAD(+) + H2O = XMP + NADH + H(+) [RHEA:11708]
